LPS lipid A biosynthesis in Thermomicrobium roseum DSM 5159

Class: Bacterial outer membrane biogenesis. Proteins placed by automatic annotation (unreviewed entries).

Member: UDP-N-acetylglucosamine diphosphorylase (EC 2.7.7.23); glucosamine-1-phosphate N-acetyltransferase (EC 2.3.1.157). Genes: glmU (trd_0031, B9L249)
  N-acetyl-alpha-D-glucosamine 1-phosphate + UTP + H(+) = UDP-N-acetyl-alpha-D-glucosamine + diphosphate [RHEA:13509]
  alpha-D-glucosamine 1-phosphate + acetyl-CoA = N-acetyl-alpha-D-glucosamine 1-phosphate + CoA + H(+) [RHEA:13725]
